Carnitine biosynthesis in Oidiodendron maius Zn

Class: Amine and polyamine biosynthesis. Proteins placed by automatic annotation (unreviewed entries).

Member: trimethyllysine dioxygenase (EC 1.14.11.8). Genes: OIDMADRAFT_189550 (A0A0C3DUX3)
  N(6),N(6),N(6)-trimethyl-L-lysine + 2-oxoglutarate + O2 = (3S)-3-hydroxy-N(6),N(6),N(6)-trimethyl-L-lysine + succinate + CO2 [RHEA:14181]
